Glycine, serine, alanine, and threonine metabolism in Halomonas boliviensis LC1
Subsystem of EMBL GEMs Halomonas boliviensis LC1, a genome-scale metabolic model of Halomonas boliviensis LC1. It holds 3 reactions and 4 genes.
The model file names no subsystems; reactions are grouped by the subsystem or pathway that their identifiers have in BiGG, VMH, KEGG or MetaCyc, so a group may be only a fragment of its pathway.

1. HSDx, EC 1.1.1.3
   L-Homoserine + NAD+ <-> L-Aspartate 4-semialdehyde + H+ + NADH  (cytosol)
   Genes: WP_007111761.1

2. L-allo-Threonine Aldolase, EC 4.1.2.5
   L-Allo-threonine -> Acetaldehyde + Glycine  (cytosol)
   Genes: WP_007111022.1 or WP_007111345.1 or WP_007113349.1

3. Threonine aldolase, EC 4.1.2.5
   L-Threonine -> Acetaldehyde + Glycine  (cytosol)
   Genes: WP_007111022.1 or WP_007111345.1 or WP_007113349.1